Organism: Cryobacterium lyxosi. Proteins placed by automatic annotation (unreviewed entries).

Sub-pathway: S-adenosyl-L-methionine from L-methionine
Step 1 of 1: methionine adenosyltransferase (EC 2.5.1.6). Genes: metK (E3T27_08935, A0A4V3IP58)
  L-methionine + ATP + H2O = S-adenosyl-L-methionine + phosphate + diphosphate [RHEA:21080]

Pathway: S-adenosyl-L-methionine biosynthesis (amino-acid biosynthesis) in Cryobacterium lyxosi.
